# Flagellar assembly - Mucilaginibacter ginsenosidivorax
KEGG pathway mgk02040
Organism: Mucilaginibacter ginsenosidivorax (Prokaryotes > Bacteria > Bacteroidota > Mucilaginibacter)
Genes are placed on KEGG's reference pathway by orthology. The organism may not use every step.
Class: Cellular Processes > Cell motility

Genes
  rpoN (FSB76_27905): RNA polymerase sigma-54 factor [K03092]
